Fatty acid beta-oxidation in Flavobacterium aquariorum

Class: Lipid metabolism. Proteins placed by automatic annotation (unreviewed entries).

Member: 3-hydroxyacyl-CoA dehydrogenase (EC 1.1.1.35). Genes: DOS84_05530 (A0A2W7UFY9)
  a (3S)-3-hydroxyacyl-CoA + NAD(+) = a 3-oxoacyl-CoA + NADH + H(+) [RHEA:22432]
